EMBL GEMs Thiomicrospira microaerophila ASL8 2: Transport, extracellular
Organism: Thiomicrospira microaerophila ASL8 2
25 reactions and 14 genes.
The model file names no subsystems; reactions are grouped by the subsystem or pathway that their identifiers have in BiGG, VMH, KEGG or MetaCyc, so a group may be only a fragment of its pathway.

1. Acetoacetate transport via proton symport
   Acetoacetate [extracellular space] + H+ [extracellular space] <=> Acetoacetate [cytosol] + H+ [cytosol]

2. Acetaldehyde reversible transport
   Acetaldehyde [extracellular space] <=> Acetaldehyde [cytosol]
   Genes: none (spontaneous)

3. Benzoate transport (diffusion)
   Benzoate [extracellular space] <=> Benzoate [cytosol]
   Genes: none (spontaneous)

4. Lysine/Cadaverine antiporter
   1,5-Diaminopentane [cytosol] + H+ [extracellular space] + L-Lysine [extracellular space] => H+ [cytosol] + L-Lysine [cytosol] + 1,5-Diaminopentane [extracellular space]

5. Choline transport via proton symport
   Choline [extracellular space] + H+ [extracellular space] <=> Choline [cytosol] + H+ [cytosol]
   Genes: WP_044414155.1

6. CO2 transporter via diffusion
   CO2 [extracellular space] <=> CO2 [cytosol]
   Genes: none (spontaneous)

7. M-diaminopimelic acid ABC transport
   ATP [cytosol] + H2O [cytosol] + Meso-2,6-Diaminoheptanedioate [extracellular space] => Meso-2,6-Diaminoheptanedioate [cytosol] + ADP [cytosol] + H+ [cytosol] + Phosphate [cytosol]

8. D lactate transport via proton symport
   H+ [extracellular space] + D-Lactate [extracellular space] <=> H+ [cytosol] + D-Lactate [cytosol]
   Genes: WP_044406569.1

9. Ethanolamine transport via diffusion  extracellular
   Ethanolamine [extracellular space] <=> Ethanolamine [cytosol]

10. H2O transport via diffusion
   H2O [extracellular space] <=> H2O [cytosol]
   Genes: none (spontaneous)

11. H2St
   Hydrogen sulfide [extracellular space] <=> Hydrogen sulfide [cytosol]
   Genes: none (spontaneous)

12. Hypoxanthine transport
   Hypoxanthine [extracellular space] <=> Hypoxanthine [cytosol]

13. Potassium reversible transport  via proton symport
   H+ [extracellular space] + Potassium [extracellular space] => H+ [cytosol] + Potassium [cytosol]
   Genes: WP_044406610.1 or WP_044413661.1

14. Nicotinic acid transport
   Nicotinate [extracellular space] => Nicotinate [cytosol]

15. Sodium proton antiporter  HNA is 11
   Sodium [cytosol] + H+ [extracellular space] => H+ [cytosol] + Sodium [extracellular space]
   Genes: WP_044408668.1 or WP_044408674.1 or WP_044408677.1 or WP_044408680.1 or WP_044408683.1

16. Ammonia reversible transport
   Ammonium [extracellular space] <=> Ammonium [cytosol]
   Genes: WP_044407351.1 (can also be spontaneous)

17. NO transport (diffusion)
   Nitric oxide [extracellular space] <=> Nitric oxide [cytosol]

18. O2 transport  diffusion
   O2 [extracellular space] <=> O2 [cytosol]
   Genes: none (spontaneous)

19. Phosphate reversible transport via symport
   H+ [extracellular space] + Phosphate [extracellular space] <=> H+ [cytosol] + Phosphate [cytosol]
   Genes: WP_044410401.1

20. Pantothenate reversible transport via proton symport
   H+ [extracellular space] + (R)-Pantothenate [extracellular space] <=> H+ [cytosol] + (R)-Pantothenate [cytosol]
   Genes: WP_044406386.1

21. L proline reversible transport via proton symport
   H+ [extracellular space] + L-Proline [extracellular space] <=> H+ [cytosol] + L-Proline [cytosol]
   Genes: WP_044409639.1

22. Na+/Proline-L symporter
   Sodium [extracellular space] + L-Proline [extracellular space] => Sodium [cytosol] + L-Proline [cytosol]
   Genes: WP_044409639.1

23. Pyridoxine transport via diffusion
   Pyridoxine [extracellular space] <=> Pyridoxine [cytosol]

24. Spermidine transport out via proton antiport
   Spermidine [cytosol] + H+ [extracellular space] => H+ [cytosol] + Spermidine [extracellular space]
   Genes: WP_044410231.1

25. Xanthosine transport in via proton symport
   H+ [extracellular space] + Xanthosine [extracellular space] <=> H+ [cytosol] + Xanthosine [cytosol]

Genes: WP_044414155.1, WP_044406569.1, WP_044406610.1, WP_044413661.1, WP_044408668.1, WP_044408674.1, WP_044408677.1, WP_044408680.1, WP_044408683.1, WP_044407351.1, WP_044410401.1, WP_044406386.1, WP_044409639.1, WP_044410231.1